Pathway: Glycosaminoglycan biosynthesis - chondroitin sulfate / dermatan sulfate - Falco peregrinus (peregrine falcon)
KEGG pathway fpg00532
Organism: Falco peregrinus (peregrine falcon) (Eukaryotes > Animals > Birds > Falconiformes)
The steps and any description are KEGG's general ones. This genome's genes are matched to them by orthology.
Class: Metabolism > Glycan biosynthesis and metabolism

Glycosaminoglycans (GAGs) are linear polysaccharide chains consisting of repeating disaccharide units and form proteglycans by covalently attaching to their core proteins. Chondroitin sulfate (CS) is a glycosaminoglycan with the disaccharide unit of beta-D-galactosamine (GalNAc) and beta-D-glucuronic acid (GlcA), and often modified with ester-linked sulfate at certain positions. Dermatan sulfate (DS) is a modified form of CS, in which a portion of D-glucuronate residues is epimerized to L-iduronates (IdoA). CS and DS are linked to serine residues in core proteins via a linkage tetrasaccharide formed by the transfer of xylose and three more residues. The assembly process of CS is initiated by transferring GalNAc residue to the linkage tetrasaccharide. The polymerization is catalyzed by bifunctional enzymes (chondroitin synthases) possessing both beta 1,3 glucuronosyltransferase and beta 1,4 N-acetylgalactosaminyltransferase activities. Chondroitin polymerization also requires the action of the chondroitin polymerizing factor. There are various O-sulfation patterns in CS and DS, where 4-O sulfation and 6-O sulfation of GalNAc and 2-O-sulfation of the uronic acids (GlcA / IdoA) are mainly found.

Glycosaminoglycan biosynthesis, chondroitin sulfate backbone (module M00058, complete in this genome):
(1) (Gal)2 (GlcA)1 (Xyl)1 (Ser)1 => (Gal)2 (GalNAc)1 (GlcA)1 (Xyl)1 (Ser)1. UDP-N-acetyl-D-galactosamine + G00157 <=> UDP + G00158 (R05929, EC 2.4.1.174). Catalysed by chondroitin sulfate N-acetylgalactosaminyltransferase 1/2: CSGALNACT1 (101910473), CSGALNACT2 (101919107).
(2) (Gal)2 (GalNAc)1 (GlcA)1 (Xyl)1 (Ser)1 => (Gal)2 (GalNAc)1 (GlcA)2 (Xyl)1 (Ser)1. UDP-D-glucuronate + G00158 <=> UDP + G00159 (R05931, EC 2.4.1.226). Catalysed by chondroitin polymerizing factor: CHPF (101923812); chondroitin polymerizing factor 2: CHPF2 (101911790); chondroitin sulfate synthase: CHSY1 (101919161), CHSY3 (101919353).
(3) (Gal)2 (GalNAc)1 (GlcA)2 (Xyl)1 (Ser)1 => (Gal)2 (GalNAc)2 (GlcA)2 (Xyl)1 (Ser)1. UDP-N-acetyl-D-galactosamine + G00159 <=> UDP + G00160 (R05932, EC 2.4.1.175). Catalysed by chondroitin polymerizing factor: CHPF; chondroitin sulfate synthase: CHSY1, CHSY3.

Glycosaminoglycan biosynthesis, linkage tetrasaccharide (module M00057, partly present):
(1) [Protein]-L-serine => (Xyl)1 (Ser)1. UDP-D-xylose + [Protein]-L-serine <=> UDP + G00154 (R05925, EC 2.4.2.26). Catalysed by protein xylosyltransferase: XYLT2 (101911600), XYLT1 (101922681).
(2) (Xyl)1 (Ser)1 => (Gal)1 (Xyl)1 (Ser)1. UDP-D-galactose + G00154 <=> UDP + G00155 (R05926, EC 2.4.1.133). Catalysed by xylosylprotein 4-beta-galactosyltransferase: B4GALT7 (101912431).
(3) (Gal)1 (Xyl)1 (Ser)1 => (Gal)2 (Xyl)1 (Ser)1. UDP-D-galactose + G00155 <=> UDP + G00156 (R05927, EC 2.4.1.134). Catalysed by galactosylxylosylprotein 3-beta-galactosyltransferase: B3GALT6 (101913380).
(4) (Gal)2 (Xyl)1 (Ser)1 => (Gal)2 (GlcA)1 (Xyl)1 (Ser)1. Reaction R05928. No gene is listed for this step.

Further reactions:
  Chondroitin <=> Dermatan (R04104, EC 5.1.3.19). Catalysed by chondroitin-glucuronate 5-epimerase: DSE (101919108), DSEL (101924794).

Other genes on the map:
  CHST11 (101924047): carbohydrate sulfotransferase 11 [K01017; EC 2.8.2.5]
  CHST12 (101910612): carbohydrate sulfotransferase 12 [K04742; EC 2.8.2.5]
  CHST13 (101914956): carbohydrate sulfotransferase 13 [K07779; EC 2.8.2.5]
  CHST3 (101917853): carbohydrate sulfotransferase 3 [K01020; EC 2.8.2.17]
  CHST15 (101915195): carbohydrate sulfotransferase 15 [K08106; EC 2.8.2.33]
  UST (101915604): uronyl 2-sulfotransferase [K03193; EC 2.8.2.-]
  CHST14 (101924189): carbohydrate sulfotransferase 14 [K08105; EC 2.8.2.35]

Modules complete in this genome:
  Glycosaminoglycan biosynthesis, chondroitin sulfate backbone (M00058)
